L-tryptophan biosynthesis in Aequorivita viscosa

Class: Amino-acid biosynthesis. Proteins placed by automatic annotation (unreviewed entries).

Sub-pathway: L-tryptophan from chorismate
Step 5 of 5: tryptophan synthase (EC 4.2.1.20). Genes: trpB (SAMN04487908_13422, A0A1M6NIE6)
  (1S,2R)-1-C-(indol-3-yl)glycerol 3-phosphate + L-serine = D-glyceraldehyde 3-phosphate + L-tryptophan + H2O [RHEA:10532]
